Entner-Doudoroff pathway in Roseivivax lentus

Class: Carbohydrate metabolism. Proteins placed by automatic annotation (unreviewed entries).

Member: phosphogluconate dehydratase (EC 4.2.1.12). Genes: edd (SAMN05421759_10618, A0A1N7MX38)
  6-phospho-D-gluconate = 2-dehydro-3-deoxy-6-phospho-D-gluconate + H2O [RHEA:17277]
